One subsystem of Minicystis-rosea (paromita98/RECONSTRUCTION-OF-GENOME-SCALE-METABOLIC-MODEL), a genome-scale metabolic model of Minicystis rosea: 3 reactions and 3 genes.

1. ATP:selenide, water phosphotransferase, EC 2.7.9.3
   H2O + ATP + Selenide ⇌ 2 H+ + Phosphate + AMP + Selenophosphate  (cytosol)
   Genes: NZ_CP016211_1_1301177_1300143

2. selenophosphate:L-seryl-tRNASec selenium transferase, EC 2.9.1.1
   H+ + Selenophosphate + L-Seryl-tRNA(Sec) ⇌ Phosphate + L-Selenocysteinyl-tRNA(Sec)  (cytosol)
   Genes: NZ_CP016211_1_12062311_12061004

3. L-Serine:tRNA(Ser) ligase (AMP-forming), EC 6.1.1.11
   ATP + L-Serine + tRNA(Ser) ⇌ 2 H+ + AMP + PPi + L-Seryl-tRNA(Ser)  (cytosol)
   Genes: NZ_CP016211_1_10198783_10197500

Genes: NZ_CP016211_1_1301177_1300143, NZ_CP016211_1_10198783_10197500, NZ_CP016211_1_12062311_12061004

Subsystem: L-selenocysteine biosynthesis I (bacteria)